NAD biosynthesis in Spiribacter salinus M19-40

Genome GCF_000319575.2 (Gammaproteobacteria); 4 of 9 orthologous groups present.

- PncB, Nicotinate phosphoribosyltransferase (COG1488; EC 6.3.4.21): SPISAL_RS03080 (WP_016353008.1, 452 aa)
- NadD, Nicotinate mononucleotide adenylyltransferase (COG1057; EC 2.7.7.18): SPISAL_RS07355 (WP_016353849.1, 221 aa)
- NadE, NAD+ synthase (COG0171; EC 6.3.1.5): SPISAL_RS01920 (WP_016352790.1, 544 aa)
- PncC, Nicotinamide mononucleotide deamidase (COG1546; EC 3.5.1.42): SPISAL_RS03835 (WP_016353153.1, 171 aa)
Not found in this genome: NadB (COG0029), NadA (COG0379), NadC (COG0157), NadR (COG1056), NadR3 (COG3172)
